Organism: Rattus norvegicus (translated from human by orthology)

Regulation collected from pathway and interaction resources:
Binding partners, no direction known: A0A8I6A418 [HPRD, SPIKE; PMID 16189514]; [this gene product] [BioGRID, HINT, HPRD, HuRI, IntAct, Lit-BM-17; PMID 9256435, 11747432, 25502805, 21988832, 25416956, 31515488, 32296183]; Eprs1 [HPRD, SPIKE; PMID 16189514]; Mcmbp [HINT, HuRI, IntAct; PMID 26871637, 32296183]; Ntaq1 [HuRI, InnateDB, IntAct; PMID 25416956, 31515488, 32296183]

Target: Asl
Identifier: A0A8I6AB44